TOMM40: predicted functional interactions
Reactome functional interaction network. Organism: Homo sapiens.

- TOMM40 has a predicted functional interaction (classifier score) with ATP5F1B (0.89), CHCHD4 (0.93), HSP90AA1 (0.89), MTCH2 (0.90), MTX1 (0.97), PAM16 (0.89), SAMM50 (0.97), TIMM10 (0.96), TIMM13 (0.90), TIMM17A (0.94), TIMM17B (0.89), TIMM21 (0.91), TIMM23 (0.96), TIMM44 (0.92), TIMM50 (0.90), VDAC1 (0.95), VDAC2 (0.92), VDAC3 (0.92).